Organism: Leifsonia soli. Proteins placed by automatic annotation (unreviewed entries).

Member: glycerol-3-phosphate dehydrogenase [NAD(P)(+)] (EC 1.1.1.94); glycerol-3-phosphate dehydrogenase (NAD(+)) (EC 1.1.1.8). Genes: gpsA (BJ963_000697, A0A852SVR3)
  sn-glycerol 3-phosphate + NAD(+) = dihydroxyacetone phosphate + NADH + H(+) [RHEA:11092]
  sn-glycerol 3-phosphate + NADP(+) = dihydroxyacetone phosphate + NADPH + H(+) [RHEA:11096]

Pathway: glycerophospholipid metabolism (membrane lipid metabolism) in Leifsonia soli.
